UMP biosynthesis via salvage pathway in Mannheimia varigena USDA-ARS-USMARC-1296

Class: Pyrimidine metabolism. Proteins placed by automatic annotation (unreviewed entries).

Sub-pathway: UMP from uridine
Step 1 of 1: uridine/cytidine kinase (EC 2.7.1.48). Genes: udk (X808_13330, W0QDB6)
  cytidine + ATP = CMP + ADP + H(+) [RHEA:24674]
  uridine + ATP = UMP + ADP + H(+) [RHEA:16825]

Sub-pathway: uracil from uridine (phosphorylase route)
Step 1 of 1: uridine phosphorylase (EC 2.4.2.3); pyrimidine-nucleoside phosphorylase (EC 2.4.2.2). Genes: X808_160 (W0Q8C5)
  uridine + phosphate = alpha-D-ribose 1-phosphate + uracil [RHEA:24388]

Sub-pathway: UMP from uracil
Step 1 of 1: uracil phosphoribosyltransferase (EC 2.4.2.9). Genes: upp (X808_13810, W0QF85)
  UMP + diphosphate = 5-phospho-alpha-D-ribose 1-diphosphate + uracil [RHEA:13017]
